One subsystem of EMBL GEMs Psychroflexus sediminis DSM 19803, a genome-scale metabolic model of Psychroflexus sediminis DSM 19803: 13 reactions and 10 genes.
The model file names no subsystems; reactions are grouped by the subsystem or pathway that their identifiers have in BiGG, VMH, KEGG or MetaCyc, so a group may be only a fragment of its pathway.

- ATP + Alpha-D-Ribose 5-phosphate <=> AMP + H+ + 5-Phospho-alpha-D-ribose 1-diphosphate in the cytosol. Phosphoribosylpyrophosphate synthetase (EC 2.7.6.1), encoded by WP_093364183.1.
- ATP + 5-Phospho-alpha-D-ribose 1-diphosphate => Diphosphate + 1-(5-Phosphoribosyl)-ATP in the cytosol. ATP phosphoribosyltransferase (EC 2.4.2.17), encoded by WP_093368287.1.
- H2O + 1-(5-Phosphoribosyl)-ATP => H+ + Diphosphate + 1-(5-Phosphoribosyl)-AMP in the cytosol. Phosphoribosyl-ATP pyrophosphatase (EC 3.6.1.31), encoded by WP_093368280.1 or WP_093368286.1.
- H2O + 1-(5-Phosphoribosyl)-AMP => 1-(5-Phosphoribosyl)-5-[(5-phosphoribosylamino)methylideneamino]imidazole-4-carboxamide in the cytosol. Phosphoribosyl-AMP cyclohydrolase (EC 3.5.4.19), encoded by WP_093368280.1 or WP_093368286.1.
- 1-(5-Phosphoribosyl)-5-[(5-phosphoribosylamino)methylideneamino]imidazole-4-carboxamide <=> 5-[(5-phospho-1-deoxyribulos-1-ylamino)methylideneamino]-1-(5-phosphoribosyl)imidazole-4-carboxamide in the cytosol. 1-(5-phosphoribosyl)-5-[(5-phosphoribosylamino)methylideneamino)imidazole-4-carboxamide isomerase (EC 5.3.1.16), encoded by WP_093368282.1.
- L-Glutamine + 5-[(5-phospho-1-deoxyribulos-1-ylamino)methylideneamino]-1-(5-phosphoribosyl)imidazole-4-carboxamide => 5-Amino-1-(5-Phospho-D-ribosyl)imidazole-4-carboxamide + D-erythro-1-(Imidazol-4-yl)glycerol 3-phosphate + L-Glutamate + H+ in the cytosol. Imidazole-glycerol-3-phosphate synthase (EC 4.1.3.-), encoded by WP_093368281.1.
- D-erythro-1-(Imidazol-4-yl)glycerol 3-phosphate => H2O + 3-(Imidazol-4-yl)-2-oxopropyl phosphate in the cytosol. Imidazoleglycerol-phosphate dehydratase (EC 4.2.1.19), encoded by WP_093368284.1.
- L-Glutamate + 3-(Imidazol-4-yl)-2-oxopropyl phosphate => 2-Oxoglutarate + L-Histidinol phosphate in the cytosol. Histidinol-phosphate transaminase (EC 2.6.1.9), encoded by WP_093368285.1.
- H2O + L-Histidinol phosphate => L-Histidinol + Phosphate in the cytosol. Histidinol-phosphatase (EC 3.1.3.15), encoded by WP_093368284.1.
- H2O + L-Histidinol + 2 Nicotinamide adenine dinucleotide => 3 H+ + L-Histidine + 2 Nicotinamide adenine dinucleotide - reduced in the cytosol. Histidinol dehydrogenase (EC 1.1.1.23), encoded by WP_093368286.1.
- L-Histidine => Ammonium + Urocanate in the cytosol. Histidase r (EC 4.3.1.3), encoded by WP_093368166.1.
- H2O + Urocanate => 4-Imidazolone-5-propanoate in the cytosol. Urocanase (EC 4.2.1.49), no gene assigned.
- H2O + 4-Imidazolone-5-propanoate => H+ + N-Formimidoyl-L-glutamate in the cytosol. Imidazolonepropionase (EC 3.5.2.7), encoded by WP_093367776.1.

Subsystem: Histidine metabolism